CTP biosynthesis via de novo pathway in Paenirhodobacter enshiensis

Class: Pyrimidine metabolism. Proteins placed by automatic annotation (unreviewed entries).

Sub-pathway: UDP from UMP (UMPK route)
Step 1 of 1: UMP kinase (EC 2.7.4.22). Genes: pyrH (CG50_01525, A0A086XWP3)
  UMP + ATP = UDP + ADP [RHEA:24400]

Sub-pathway: CTP from UDP
Step 2 of 2: CTP synthase (glutamine hydrolyzing) (EC 6.3.4.2). Genes: pyrG (CG50_10015, A0A086XR40)
  UTP + L-glutamine + ATP + H2O = CTP + L-glutamate + ADP + phosphate + 2 H(+) [RHEA:26426]
  L-glutamine + H2O = L-glutamate + NH4(+) [RHEA:15889]
  UTP + NH4(+) + ATP = CTP + ADP + phosphate + 2 H(+) [RHEA:16597]
